MapMan bin: Nucleotide metabolism > purines > salvage pathway > hypoxanthine/guanine phosphoribosyltransferase
Species: Oryza alta
Database: MapMan bin assignment (PLAZA 5.0)
Identifier: 6.1.3.2
Parent bin: Nucleotide metabolism > purines > salvage pathway

Genes assigned to this bin (2):
- GWHGAZTO082086
- GWHGAZTO033056
